A KEGG organism pathway
Organism: Shigella boydii CDC 3083-94 (serotype 18) (Prokaryotes > Bacteria > Enterobacteria > Shigella)
Projected from a reference pathway through KEGG orthologs, so not all of it need apply to this organism.

Reaction sequence 1 (genes listed for only part of it)
(1) Palmitoyl-CoA => trans-Hexadec-2-enoyl-CoA. Palmitoyl-CoA + FAD <=> trans-Hexadec-2-enoyl-CoA + FADH2 (R01279, EC 1.3.99.-). Catalysed by acyl-CoA dehydrogenase: fadE (SbBS512_E0217).
(2) trans-Hexadec-2-enoyl-CoA <=> (S)-3-Hydroxyhexadecanoyl-CoA. (S)-3-Hydroxyhexadecanoyl-CoA <=> trans-Hexadec-2-enoyl-CoA + H2O (R04738, EC 4.2.1.17). Catalysed by 3-hydroxyacyl-CoA dehydrogenase / enoyl-CoA hydratase / 3-hydroxybutyryl-CoA epimerase: fadJ (SbBS512_E2721); 3-hydroxyacyl-CoA dehydrogenase / enoyl-CoA hydratase / 3-hydroxybutyryl-CoA epimerase / enoyl-CoA isomerase: fadB (SbBS512_E4316).
(3) (S)-3-Hydroxyhexadecanoyl-CoA <=> 3-Oxopalmitoyl-CoA. (S)-3-Hydroxyhexadecanoyl-CoA + NAD+ <=> 3-Oxopalmitoyl-CoA + NADH + H+ (R04737, EC 1.1.1.35). Catalysed by 3-hydroxyacyl-CoA dehydrogenase / enoyl-CoA hydratase / 3-hydroxybutyryl-CoA epimerase: fadJ; 3-hydroxyacyl-CoA dehydrogenase / enoyl-CoA hydratase / 3-hydroxybutyryl-CoA epimerase / enoyl-CoA isomerase: fadB.
(4) 3-Oxopalmitoyl-CoA <=> Tetradecanoyl-CoA + Acetyl-CoA. Tetradecanoyl-CoA + Acetyl-CoA <=> CoA + 3-Oxopalmitoyl-CoA (R03991, EC 2.3.1.16). Catalysed by acetyl-CoA acyltransferase: fadA (SbBS512_E4315), fadI (SbBS512_E2722).
(5) Tetradecanoyl-CoA => trans-Tetradec-2-enoyl-CoA. Tetradecanoyl-CoA + FAD <=> trans-Tetradec-2-enoyl-CoA + FADH2 (R03990, EC 1.3.99.-). Catalysed by acyl-CoA dehydrogenase: fadE.
(6) trans-Tetradec-2-enoyl-CoA <=> (S)-3-Hydroxytetradecanoyl-CoA. (S)-3-Hydroxytetradecanoyl-CoA <=> trans-Tetradec-2-enoyl-CoA + H2O (R04740, EC 4.2.1.17). Catalysed by 3-hydroxyacyl-CoA dehydrogenase / enoyl-CoA hydratase / 3-hydroxybutyryl-CoA epimerase: fadJ; 3-hydroxyacyl-CoA dehydrogenase / enoyl-CoA hydratase / 3-hydroxybutyryl-CoA epimerase / enoyl-CoA isomerase: fadB.
(7) (S)-3-Hydroxytetradecanoyl-CoA <=> 3-Oxotetradecanoyl-CoA. (S)-3-Hydroxytetradecanoyl-CoA + NAD+ <=> 3-Oxotetradecanoyl-CoA + NADH (R04739, EC 1.1.1.35). Catalysed by 3-hydroxyacyl-CoA dehydrogenase / enoyl-CoA hydratase / 3-hydroxybutyryl-CoA epimerase: fadJ; 3-hydroxyacyl-CoA dehydrogenase / enoyl-CoA hydratase / 3-hydroxybutyryl-CoA epimerase / enoyl-CoA isomerase: fadB.
(8) 3-Oxotetradecanoyl-CoA <=> Lauroyl-CoA + Acetyl-CoA. Lauroyl-CoA + Acetyl-CoA <=> CoA + 3-Oxotetradecanoyl-CoA (R03858, EC 2.3.1.16). Catalysed by acetyl-CoA acyltransferase: fadA, fadI.
(9) Lauroyl-CoA => 2-trans-Dodecenoyl-CoA. Lauroyl-CoA + FAD <=> 2-trans-Dodecenoyl-CoA + FADH2 (R03857, EC 1.3.99.-). Catalysed by acyl-CoA dehydrogenase: fadE.
(10) 2-trans-Dodecenoyl-CoA <=> (S)-3-Hydroxydodecanoyl-CoA. (S)-3-Hydroxydodecanoyl-CoA <=> 2-trans-Dodecenoyl-CoA + H2O (R04170, EC 4.2.1.17). Catalysed by 3-hydroxyacyl-CoA dehydrogenase / enoyl-CoA hydratase / 3-hydroxybutyryl-CoA epimerase: fadJ; 3-hydroxyacyl-CoA dehydrogenase / enoyl-CoA hydratase / 3-hydroxybutyryl-CoA epimerase / enoyl-CoA isomerase: fadB.
(11) (S)-3-Hydroxydodecanoyl-CoA <=> 3-Oxododecanoyl-CoA. (S)-3-Hydroxydodecanoyl-CoA + NAD+ <=> 3-Oxododecanoyl-CoA + NADH + H+ (R04741, EC 1.1.1.35). Catalysed by 3-hydroxyacyl-CoA dehydrogenase / enoyl-CoA hydratase / 3-hydroxybutyryl-CoA epimerase: fadJ; 3-hydroxyacyl-CoA dehydrogenase / enoyl-CoA hydratase / 3-hydroxybutyryl-CoA epimerase / enoyl-CoA isomerase: fadB.
(12) 3-Oxododecanoyl-CoA <=> Decanoyl-CoA + Acetyl-CoA. Decanoyl-CoA + Acetyl-CoA <=> CoA + 3-Oxododecanoyl-CoA (R04742, EC 2.3.1.16). Catalysed by acetyl-CoA acyltransferase: fadA, fadI.
(13) Decanoyl-CoA => trans-Dec-2-enoyl-CoA. Decanoyl-CoA + FAD <=> trans-Dec-2-enoyl-CoA + FADH2 (R04754, EC 1.3.99.-). Catalysed by acyl-CoA dehydrogenase: fadE.
(14) trans-Dec-2-enoyl-CoA <=> (S)-Hydroxydecanoyl-CoA. (S)-Hydroxydecanoyl-CoA <=> trans-Dec-2-enoyl-CoA + H2O (R04744, EC 4.2.1.17). Catalysed by 3-hydroxyacyl-CoA dehydrogenase / enoyl-CoA hydratase / 3-hydroxybutyryl-CoA epimerase: fadJ; 3-hydroxyacyl-CoA dehydrogenase / enoyl-CoA hydratase / 3-hydroxybutyryl-CoA epimerase / enoyl-CoA isomerase: fadB.
(15) (S)-Hydroxydecanoyl-CoA <=> 3-Oxodecanoyl-CoA. Reaction R04743. No gene is listed for this step.
(16) 3-Oxodecanoyl-CoA <=> Octanoyl-CoA + Acetyl-CoA. Octanoyl-CoA + Acetyl-CoA <=> CoA + 3-Oxodecanoyl-CoA (R03778, EC 2.3.1.16). Catalysed by acetyl-CoA acyltransferase: fadA, fadI.
(17) Octanoyl-CoA => trans-Oct-2-enoyl-CoA. Octanoyl-CoA + FAD <=> trans-Oct-2-enoyl-CoA + FADH2 (R03777, EC 1.3.99.-). Catalysed by acyl-CoA dehydrogenase: fadE.
(18) trans-Oct-2-enoyl-CoA <=> (S)-3-Hydroxyoctanoyl-CoA. (S)-3-Hydroxyoctanoyl-CoA <=> trans-Oct-2-enoyl-CoA + H2O (R04746, EC 4.2.1.17). Catalysed by 3-hydroxyacyl-CoA dehydrogenase / enoyl-CoA hydratase / 3-hydroxybutyryl-CoA epimerase: fadJ; 3-hydroxyacyl-CoA dehydrogenase / enoyl-CoA hydratase / 3-hydroxybutyryl-CoA epimerase / enoyl-CoA isomerase: fadB.
(19) (S)-3-Hydroxyoctanoyl-CoA <=> 3-Oxooctanoyl-CoA. (S)-3-Hydroxyoctanoyl-CoA + NAD+ <=> 3-Oxooctanoyl-CoA + NADH + H+ (R04745, EC 1.1.1.35). Catalysed by 3-hydroxyacyl-CoA dehydrogenase / enoyl-CoA hydratase / 3-hydroxybutyryl-CoA epimerase: fadJ; 3-hydroxyacyl-CoA dehydrogenase / enoyl-CoA hydratase / 3-hydroxybutyryl-CoA epimerase / enoyl-CoA isomerase: fadB.
(20) 3-Oxooctanoyl-CoA <=> Hexanoyl-CoA + Acetyl-CoA. Hexanoyl-CoA + Acetyl-CoA <=> CoA + 3-Oxooctanoyl-CoA (R04747, EC 2.3.1.16). Catalysed by acetyl-CoA acyltransferase: fadA, fadI.
(21) Hexanoyl-CoA => trans-Hex-2-enoyl-CoA. Hexanoyl-CoA + FAD <=> trans-Hex-2-enoyl-CoA + FADH2 (R04751, EC 1.3.99.-). Catalysed by acyl-CoA dehydrogenase: fadE.
(22) trans-Hex-2-enoyl-CoA <=> (S)-Hydroxyhexanoyl-CoA. (S)-Hydroxyhexanoyl-CoA <=> trans-Hex-2-enoyl-CoA + H2O (R04749, EC 4.2.1.17). Catalysed by 3-hydroxyacyl-CoA dehydrogenase / enoyl-CoA hydratase / 3-hydroxybutyryl-CoA epimerase: fadJ; 3-hydroxyacyl-CoA dehydrogenase / enoyl-CoA hydratase / 3-hydroxybutyryl-CoA epimerase / enoyl-CoA isomerase: fadB.
(23) (S)-Hydroxyhexanoyl-CoA <=> 3-Oxohexanoyl-CoA. (S)-Hydroxyhexanoyl-CoA + NAD+ <=> 3-Oxohexanoyl-CoA + NADH + H+ (R04748, EC 1.1.1.35). Catalysed by 3-hydroxyacyl-CoA dehydrogenase / enoyl-CoA hydratase / 3-hydroxybutyryl-CoA epimerase: fadJ; 3-hydroxyacyl-CoA dehydrogenase / enoyl-CoA hydratase / 3-hydroxybutyryl-CoA epimerase / enoyl-CoA isomerase: fadB.
(24) 3-Oxohexanoyl-CoA <=> Butanoyl-CoA + Acetyl-CoA. Acetyl-CoA + Butanoyl-CoA <=> CoA + 3-Oxohexanoyl-CoA (R01177, EC 2.3.1.16, 2.3.1.9). Catalysed by acetyl-CoA C-acetyltransferase: SbBS512_E3016; acetyl-CoA acyltransferase: fadA, fadI.
(25) Butanoyl-CoA => Crotonoyl-CoA. Butanoyl-CoA + FAD <=> FADH2 + Crotonoyl-CoA (R01175, EC 1.3.99.-). Catalysed by acyl-CoA dehydrogenase: fadE.
(26) Crotonoyl-CoA <=> (S)-3-Hydroxybutanoyl-CoA. (S)-3-Hydroxybutanoyl-CoA <=> Crotonoyl-CoA + H2O (R03026, EC 4.2.1.17). Catalysed by 3-hydroxyacyl-CoA dehydrogenase / enoyl-CoA hydratase / 3-hydroxybutyryl-CoA epimerase: fadJ; 3-hydroxyacyl-CoA dehydrogenase / enoyl-CoA hydratase / 3-hydroxybutyryl-CoA epimerase / enoyl-CoA isomerase: fadB.
(27) (S)-3-Hydroxybutanoyl-CoA <=> Acetoacetyl-CoA. (S)-3-Hydroxybutanoyl-CoA + NAD+ <=> Acetoacetyl-CoA + NADH + H+ (R01975, EC 1.1.1.35). Catalysed by 3-hydroxyacyl-CoA dehydrogenase / enoyl-CoA hydratase / 3-hydroxybutyryl-CoA epimerase: fadJ; 3-hydroxyacyl-CoA dehydrogenase / enoyl-CoA hydratase / 3-hydroxybutyryl-CoA epimerase / enoyl-CoA isomerase: fadB.
(28) Acetoacetyl-CoA <=> Acetyl-CoA. 2 Acetyl-CoA <=> CoA + Acetoacetyl-CoA (R00238, EC 2.3.1.16, 2.3.1.9). Catalysed by acetyl-CoA C-acetyltransferase: SbBS512_E3016; acetyl-CoA acyltransferase: fadA, fadI.

Further reactions
  Hexadecanoic acid <=> Palmitoyl-CoA. ATP + Hexadecanoic acid + CoA <=> AMP + Palmitoyl-CoA + Diphosphate (R01280, EC 6.2.1.3). Catalysed by long-chain-fatty-acid---CoA ligase: fadD (SbBS512_E2065).
  (S)-3-Hydroxybutanoyl-CoA <=> (R)-3-Hydroxybutanoyl-CoA (R03276, EC 5.1.2.3). Catalysed by 3-hydroxyacyl-CoA dehydrogenase / enoyl-CoA hydratase / 3-hydroxybutyryl-CoA epimerase: fadJ; 3-hydroxyacyl-CoA dehydrogenase / enoyl-CoA hydratase / 3-hydroxybutyryl-CoA epimerase / enoyl-CoA isomerase: fadB.
  Acyl-carrier protein + Long-chain fatty acid <=> Long-chain acyl-[acyl-carrier protein]. ATP + Long-chain fatty acid + Acyl-carrier protein <=> AMP + Diphosphate + Long-chain acyl-[acyl-carrier protein] (R01406, EC 6.2.1.20). Catalysed by acyl-[acyl-carrier-protein]-phospholipid O-acyltransferase / long-chain-fatty-acid--[acyl-carrier-protein] ligase: aas (SbBS512_E3026).
  cis,cis-3,6-Dodecadienoyl-CoA <=> trans,cis-Lauro-2,6-dienoyl-CoA (R04756, EC 5.3.3.8). Catalysed by 3-hydroxyacyl-CoA dehydrogenase / enoyl-CoA hydratase / 3-hydroxybutyryl-CoA epimerase / enoyl-CoA isomerase: fadB.
  Primary alcohol <=> Aldehyde. Primary alcohol + NAD+ <=> Aldehyde + NADH + H+ (R00623, EC 1.1.1.1). Catalysed by S-(hydroxymethyl)glutathione dehydrogenase / alcohol dehydrogenase: adhC (SbBS512_E0271); acetaldehyde dehydrogenase / alcohol dehydrogenase: adhE (SbBS512_E1406); alcohol dehydrogenase: adhB (SbBS512_E4004).

This pathway is Fatty acid degradation - Shigella boydii CDC 3083-94 (serotype 18).
KEGG pathway sbc00071
Class: Metabolism > Lipid metabolism

Modules complete in this genome
  beta-Oxidation, acyl-CoA synthesis (M00086)
  beta-Oxidation (M00087)
